Organism: Pseudomonas aeruginosa PAO1. Proteins placed by automatic annotation (unreviewed entries).

Sub-pathway: 5-amino-6-(D-ribitylamino)uracil from GTP
Step 2 of 4: diaminohydroxyphosphoribosylaminopyrimidine deaminase (EC 3.5.4.26); 5-amino-6-(5-phosphoribosylamino)uracil reductase (EC 1.1.1.193). Genes: ribD (PA4056, Q9HWX2)
  2,5-diamino-6-hydroxy-4-(5-phosphoribosylamino)-pyrimidine + H2O + H(+) = 5-amino-6-(5-phospho-D-ribosylamino)uracil + NH4(+) [RHEA:21868]
  5-amino-6-(5-phospho-D-ribitylamino)uracil + NADP(+) = 5-amino-6-(5-phospho-D-ribosylamino)uracil + NADPH + H(+) [RHEA:17845]

Pathway: riboflavin biosynthesis (cofactor biosynthesis) in Pseudomonas aeruginosa PAO1.
